Alpha-ribazole biosynthesis in Plasticicumulans lactativorans

Class: Nucleoside biosynthesis. Proteins placed by automatic annotation (unreviewed entries).

Sub-pathway: alpha-ribazole from 5,6-dimethylbenzimidazole
Step 1 of 2: nicotinate-nucleotide--dimethylbenzimidazole phosphoribosyltransferase (EC 2.4.2.21). Genes: cobT (EV699_12527, A0A4R2KUG3)
  5,6-dimethylbenzimidazole + nicotinate beta-D-ribonucleotide = alpha-ribazole 5'-phosphate + nicotinate + H(+) [RHEA:11196]
